1-deoxy-D-xylulose 5-phosphate biosynthesis in Capsella rubella

Class: Metabolic intermediate biosynthesis. Proteins placed by automatic annotation (unreviewed entries).

Sub-pathway: 1-deoxy-D-xylulose 5-phosphate from D-glyceraldehyde 3-phosphate and pyruvate
Step 1 of 1: 1-deoxy-D-xylulose-5-phosphate synthase (EC 2.2.1.7). Genes: CARUB_v10004244mg (R0F3Z8), CARUB_v10016105mg (R0I475)
  D-glyceraldehyde 3-phosphate + pyruvate + H(+) = 1-deoxy-D-xylulose 5-phosphate + CO2 [RHEA:12605]
